Phytohormone action > signalling peptides > NCRP (non-cysteine-rich-peptide) category > CEP-peptide activity > CEP-peptide receptor (CEPR)
Fragaria vesca, MapMan bin assignment (PLAZA 5.0)

Identifier: 11.10.1.3.2
Parent bin: Phytohormone action > signalling peptides > NCRP (non-cysteine-rich-peptide) category > CEP-peptide activity

Genes assigned to this bin (2):
- FvH4_5g31430
- FvH4_5g33580
